Photosynthesis > calvin cycle > ribulose-1,5-bisphosphat carboxylase/oxygenase (RuBisCo) activity > RuBisCo heterodimer > small subunit
Citrus clementina, MapMan bin assignment (PLAZA 5.0)

Identifier: 1.2.1.1.2
Parent bin: Photosynthesis > calvin cycle > ribulose-1,5-bisphosphat carboxylase/oxygenase (RuBisCo) activity > RuBisCo heterodimer

Genes assigned to this bin (3):
- Ciclev10023403m.g
- LOC18038615 (ribulose bisphosphate carboxylase small chain, chloroplastic)
- LOC18055630 (ribulose bisphosphate carboxylase small chain clone 512)
